Drug metabolism - other enzymes in unclassified Christensenellaceae-Catabacteriaceae (metagenomic species pangenome msp_1094)
Subsystem of Gut microbiome atlas model msp_1094, a genome-scale metabolic model of unclassified Christensenellaceae-Catabacteriaceae (metagenomic species pangenome msp_1094). It holds 7 reactions.
The model file names no subsystems; reactions are grouped by the subsystem or pathway that their identifiers have in BiGG, VMH, KEGG or MetaCyc, so a group may be only a fragment of its pathway.

1. 5,6-dihydro-5-fluorouracil amidohydrolase (rxn11755), EC 3.5.2.2
   H2O + 5-Fluorodihydrouracil → H+ + 2-Fluoro-3-ureidopropionic acid  (cytosol)

2. 5-fluorouridine monophosphate:diphosphate (rxn11759), EC 2.4.2.10
   PRPP + 5-FU → PPi + 5-Fluorouridine monophosphate  (cytosol)

3. 6-thioinosine 5'-monophosphate:diphosphate (rxn11765), EC 2.4.2.8
   PRPP + Mercaptopurine ⇌ PPi + 6-Thioinosine 5'-monophosphate  (cytosol)

4. 6-thioinosine 5'-monophosphate:NAD+ oxidoreductase (rxn11768), EC 1.1.1.205
   H2O + NAD + 6-Thioinosine 5'-monophosphate ⇌ NADH + H+ + 6-Thioxanthine 5'-monophosphate  (cytosol)

5. 6-methylthiopurine 5'-monophosphate ribonucleotide:diphosphate (rxn11766), EC 2.4.2.8
   PRPP + 6-Methylmercaptopurine → PPi + 6-Methylthioinosine-5'-monophosphate  (cytosol)

6. 6-thioguanosine monophosphate:diphosphate (rxn11773), EC 2.4.2.8
   PRPP + Thioguanine ⇌ PPi + 6-Thioguanosine monophosphate  (cytosol)

7. 6-thioxanthine 5'-monophosphate:L-glutamine amido-ligase (rxn11772), EC 6.3.5.2
   PPi + AMP + L-Glutamate + H+ + 6-Thioguanosine monophosphate → H2O + ATP + L-Glutamine + 6-Thioxanthine 5'-monophosphate  (cytosol)